Organism: Gulosibacter chungangensis. Proteins placed by automatic annotation (unreviewed entries).

Member: aconitate hydratase (EC 4.2.1.3). Genes: acnA (F8O05_04345, A0A7J5BF83)
  citrate = D-threo-isocitrate [RHEA:10336]
Member: methylisocitrate lyase (EC 4.1.3.30). Genes: prpB (F8O05_09205, A0A7J5B9Y9)
  (2S,3R)-3-hydroxybutane-1,2,3-tricarboxylate = pyruvate + succinate [RHEA:16809]
Member: 3-isopropylmalate dehydratase (EC 4.2.1.33). Genes: leuC (F8O05_08970, A0A7J5B9V5)
  (2R,3S)-3-isopropylmalate = (2S)-2-isopropylmalate [RHEA:32287]

Pathway: propanoate degradation (organic acid metabolism) in Gulosibacter chungangensis.
